Organism: Bucorvus abyssinicus. Proteins placed by automatic annotation (unreviewed entries).

Member: gamma-glutamyltransferase (EC 2.3.2.2); glutathione gamma-glutamate hydrolase (EC 3.4.19.13). Genes: Ggt1 (BUCABY_R12676, A0A7K4YMY4)
  an N-terminal (5-L-glutamyl)-[peptide] + an alpha-amino acid = 5-L-glutamyl amino acid + an N-terminal L-alpha-aminoacyl-[peptide] [RHEA:23904]
  an S-substituted glutathione + H2O = an S-substituted L-cysteinylglycine + L-glutamate [RHEA:59468]
  glutathione + H2O = L-cysteinylglycine + L-glutamate [RHEA:28807]
Member: glutathione gamma-glutamate hydrolase (EC 3.4.19.13); gamma-glutamyltransferase (EC 2.3.2.2). Genes: Ggt5 (BUCABY_R12545, A0A7K4YN76)
  an S-substituted glutathione + H2O = an S-substituted L-cysteinylglycine + L-glutamate [RHEA:59468]
  an N-terminal (5-L-glutamyl)-[peptide] + an alpha-amino acid = 5-L-glutamyl amino acid + an N-terminal L-alpha-aminoacyl-[peptide] [RHEA:23904]
  glutathione + H2O = L-cysteinylglycine + L-glutamate [RHEA:28807]

Pathway: glutathione metabolism (sulfur metabolism) in Bucorvus abyssinicus.
